Lipoprotein biosynthesis (signal peptide cleavage) in Streptomyces liliifuscus

Class: Protein modification. Proteins placed by automatic annotation (unreviewed entries).

Other members. Genes: lspA (JEQ17_34105, A0A7T7RER4), lspA (JEQ17_48805, A0A7T7RI48)
